# Exopolysaccharide biosynthesis - Acinetobacter thermotolerans
KEGG pathway atv00543
Organism: Acinetobacter thermotolerans (Prokaryotes > Bacteria > other Gammaproteobacteria > Acinetobacter)
Derived from the reference map by orthology, which does not show that the pathway is active here.
Only part of this genome's gene assignments is listed here.
Class: Metabolism > Glycan biosynthesis and metabolism

Genes:
- pgaC (ABEF79_11400): poly-beta-1,6-N-acetyl-D-glucosamine synthase [K11936; EC 2.4.1.-]
- pgaD (ABEF79_11395): biofilm PGA synthesis protein PgaD [K11937]
